Igdcc3
Organism: Rattus norvegicus (translated from human by orthology)
Evidence: text mining, prediction, high-throughput screens or automatic expansion of pathway diagrams; not curated as such by hand
Identifier: D3ZQ86

Text-mined or predicted regulation:
- Transcription factors without a cited paper, each regulates transcription of Igdcc3: A0A8I5ZMQ8, A6IHU9, Egr1, Foxa1, Gata3, Hnf4a, Prdm14, Tfap2c [PAZAR, DoRothEA confidence D]; A6HL66, A6I0N3, A6JCE7, Arid2, Etv1, Nr5a2, Rara, Zbtb7a [ReMap, DoRothEA confidence D]